Gluconeogenesis in Microbacterium aerolatum

Class: Carbohydrate biosynthesis. Proteins placed by automatic annotation (unreviewed entries).

Member: phosphoenolpyruvate carboxykinase (GTP) (EC 4.1.1.32). Genes: pckG (MAE01_27110, A0A511AH76)
  oxaloacetate + GTP = phosphoenolpyruvate + GDP + CO2 [RHEA:10388]
Member: fructose-bisphosphatase (EC 3.1.3.11). Genes: MAE01_24570 (A0A511AKD7)
  beta-D-fructose 1,6-bisphosphate + H2O = beta-D-fructose 6-phosphate + phosphate [RHEA:11064]
Member: triose-phosphate isomerase (EC 5.3.1.1). Genes: MAE01_04340 (A0A511AAP9), tpiA (MAE01_19960, A0A511AF97)
  D-glyceraldehyde 3-phosphate = dihydroxyacetone phosphate [RHEA:18585]
Member: pyruvate carboxylase (EC 6.4.1.1). Genes: MAE01_27000 (A0A511AH73)
  hydrogencarbonate + pyruvate + ATP = oxaloacetate + ADP + phosphate + H(+) [RHEA:20844]
